Integrin signaling - Anopheles marshallii
KEGG pathway amrs04518
Organism: Anopheles marshallii (Eukaryotes > Animals > Insects > Diptera)
Genes are placed on KEGG's reference pathway by orthology. The organism may not use every step.
Only part of this genome's gene assignments is listed here.

[Interactions and regulation (reference wiring, genes placed by orthology)]
wb group (wb, LanA, LanB1, LanB2) activates mys.
128709699 [COL2A] activates mys.
wb group activates mys.
128709699 [COL2A] activates mys.
wb group activates mys.
Tsp activates mys.
wb group activates mys.
Tsp activates mys.
128709699 [COL2A] activates mys.
128709699 [COL2A] activates mys.
wb group activates the complex of mys + mew.
Tsp activates mys.
Tsp group (Tsp, wb, LanA, LanB1, LanB2, 128709699 [COL2A]) activates the complex of mys + mew.
The complex of mys + mew activates cher, rhea, Vinc, Actn, 128719905 [FERMT2], the complex of parvin + stck + Ilk and Src64B.
Vinc activates 128707052 [ACTB_G1] group (128707052 [ACTB_G1], 128707604 [ACTB_G1], 128707876 [ACTB_G1], 128709853 [ACTB_G1], 128711762 [ACTB_G1], 128714446 [ACTB_G1], 128719870 [ACTB_G1]).
rhea activates 128707052 [ACTB_G1] group.
cher activates 128707052 [ACTB_G1] group.
The complex of parvin + stck + Ilk activates 128707052 [ACTB_G1] group.
Actn activates 128707052 [ACTB_G1] group.
Src64B activates Pi3K21B/Pi3K92E.
Pi3K21B/Pi3K92E indirectly activates Akt.
Akt activates Tor by phosphorylation.
Ilk inhibits sgg by phosphorylation.
Ilk activates Akt by phosphorylation.
sgg inhibits arm by phosphorylation.
arm indirectly activates 128707121 [CCND2].
Mtl/128709285 [RAC1] indirectly activates 128707052 [ACTB_G1] group.
Cdc42 indirectly activates 128707052 [ACTB_G1] group.

[Genes]
Pi3K92E (128706998): phosphatidylinositol-4,5-bisphosphate 3-kinase catalytic subunit alpha/beta/delta [K00922; EC 2.7.1.153]
arm (128719418): catenin beta 1 [K02105]
Pi3K21B (128710803): phosphoinositide-3-kinase regulatory subunit alpha/beta/delta [K02649]
sgg (128706833): glycogen synthase kinase 3 beta [K03083; EC 2.7.11.26]
Egfr (128715573): epidermal growth factor receptor [K04361; EC 2.7.10.1]
128709285: ras-like GTP-binding protein RhoL [K04392]
Mtl (128718877): ras-related C3 botulinum toxin substrate 1 [K04392]
Cdc42 (128708123): cell division control protein 42 [K04393]
cher (128707261): filamin-A [K04437]
Akt (128709403): RAC serine/threonine-protein kinase [K04456; EC 2.7.11.1]
Tsp (128709144): thrombospondin 2/3/4/5 [K04659]
Pvr (128715556): FMS-like tyrosine kinase 1 [K05096; EC 2.7.10.1]
LanB2 (128710872): laminin, gamma 1 [K05635]
LanB1 (128710009): laminin, beta 1 [K05636]
wb (128716402): laminin, alpha 1/2 [K05637]
128707052: actin, muscle-type A2-like [K05692]
128707604: actin-87E [K05692]
128707876: actin, indirect flight muscle-like [K05692]
128709853: actin-5C [K05692]
128711762: actin, muscle [K05692]
128714446: actin-3-like [K05692]
128719870: actin-1 [K05692]
Actn (128709027): actinin alpha 1/4 [K05699]
Vinc (128713830): vinculin [K05700]
Src64B (128716154): tyrosine-protein kinase Src [K05704; EC 2.7.10.2]
mys (128719374): integrin beta 1 [K05719]
LanA (128716334): laminin, alpha 3/5 [K06240]
rhea (128710921): talin [K06271]
Ilk (128716293): integrin-linked kinase [K06272; EC 2.7.11.1]
parvin (128707102): parvin [K06275]
mew (128707951): integrin alpha 7 [K06583]
Tor (128714011): serine/threonine-protein kinase mTOR [K07203; EC 2.7.11.1]
128707121: G1/S-specific cyclin-D2 [K10151]
128719905: kindlin 2 [K17083]
128709699: collagen type II alpha [K19719]
stck (128717034): LIM and senescent cell antigen-like-containing domain protein 1/2 [K23354]
